Cellular respiration > oxidative phosphorylation > cytochrome c oxidase complex > core components > component COX5b
Capsicum annuum, MapMan bin assignment (PLAZA 5.0)

Identifier: 2.4.5.1.4
Parent bin: Cellular respiration > oxidative phosphorylation > cytochrome c oxidase complex > core components

Genes assigned to this bin (2):
- CAN.G395.42
- CAN.G47.20
